One subsystem of EMBL GEMs Alicyclobacillus vulcanalis DSM 16176, a genome-scale metabolic model of Alicyclobacillus vulcanalis DSM 16176: 21 reactions and 24 genes.
The model file names no subsystems; reactions are grouped by the subsystem or pathway that their identifiers have in BiGG, VMH, KEGG or MetaCyc, so a group may be only a fragment of its pathway.

- D-Erythrose 4-phosphate + H2O + Phosphoenolpyruvate -> 2-Dehydro-3-deoxy-D-arabino-heptonate 7-phosphate + Phosphate in the cytosol. 3-deoxy-D-arabino-heptulosonate 7-phosphate synthetase (EC 2.5.1.54), encoded by WP_076347650.1.
- 2-Dehydro-3-deoxy-D-arabino-heptonate 7-phosphate -> 3-Dehydroquinate + Phosphate in the cytosol. 3-dehydroquinate synthase (EC 4.2.3.4), encoded by WP_076347636.1.
- 3-Dehydroquinate -> 3-Dehydroshikimate + H2O in the cytosol. 3-dehydroquinate dehydratase, irreversible (EC 4.2.1.10), encoded by WP_076344869.1.
- 3-Dehydroshikimate + H+ + Nicotinamide adenine dinucleotide phosphate - reduced <-> Nicotinamide adenine dinucleotide phosphate + Shikimate in the cytosol. Shikimate dehydrogenase (EC 1.1.1.282), encoded by WP_076345249.1.
- ATP + Shikimate -> ADP + H+ + Shikimate 5-phosphate in the cytosol. Shikimate kinase (EC 2.7.1.71), encoded by WP_076344883.1.
- Phosphoenolpyruvate + Shikimate 5-phosphate <-> 5-O-(1-Carboxyvinyl)-3-phosphoshikimate + Phosphate in the cytosol. 3-phosphoshikimate 1-carboxyvinyltransferase (EC 2.5.1.19), encoded by WP_076347652.1 or WP_076348279.1.
- 5-O-(1-Carboxyvinyl)-3-phosphoshikimate -> Chorismate + Phosphate in the cytosol. Chorismate synthase (EC 4.2.3.5), encoded by WP_076347634.1.
- Chorismate + L-Glutamine -> Anthranilate + L-Glutamate + H+ + Pyruvate in the cytosol. Anthranilate synthase (EC 4.1.3.27), encoded by WP_076347904.1 or WP_076348490.1 or (WP_076347902.1 and WP_076347904.1).
- Anthranilate + 5-Phospho-alpha-D-ribose 1-diphosphate -> Diphosphate + N-(5-Phospho-D-ribosyl)anthranilate in the cytosol. Anthranilate phosphoribosyltransferase (EC 2.4.2.18), encoded by WP_076347640.1 or WP_076347904.1.
- N-(5-Phospho-D-ribosyl)anthranilate -> 1-(2-Carboxyphenylamino)-1-deoxy-D-ribulose 5-phosphate in the cytosol. Phosphoribosylanthranilate isomerase (irreversible) (EC 5.3.1.24), encoded by WP_076347644.1.
- 1-(2-Carboxyphenylamino)-1-deoxy-D-ribulose 5-phosphate + H+ -> C'-(3-Indolyl)-glycerol 3-phosphate + CO2 + H2O in the cytosol. Indole-3-glycerol-phosphate synthase (EC 4.1.1.48), encoded by WP_076347642.1.
- C'-(3-Indolyl)-glycerol 3-phosphate + L-Serine -> Glyceraldehyde 3-phosphate + H2O + L-Tryptophan in the cytosol. Tryptophan synthase (indoleglycerol phosphate) (EC 4.2.1.20), encoded by WP_076347646.1 and WP_076347648.1.
- C'-(3-Indolyl)-glycerol 3-phosphate -> Glyceraldehyde 3-phosphate + Indole in the cytosol. Tryptophan synthase (indoleglycerol phosphate) (EC 4.2.1.20), encoded by WP_076347648.1.
- Indole + L-Serine -> H2O + L-Tryptophan in the cytosol. Tryptophan synthase (indole) (EC 4.2.1.20), encoded by WP_076347646.1.
- 2-Oxoglutarate + L-Phenylalanine <-> L-Glutamate + Phenylpyruvate in the cytosol. Phenylalanine transaminase (EC 2.6.1.9), encoded by WP_076345446.1 or WP_076345679.1 or WP_076346261.1 or WP_076347508.1 or WP_076349103.1.
- 2-Oxoglutarate + L-Tyrosine <-> 3-(4-Hydroxyphenyl)pyruvate + L-Glutamate in the cytosol. Tyrosine transaminase (EC 2.6.1.1, 2.6.1.5, 2.6.1.57), encoded by WP_076345446.1 or WP_076345679.1 or WP_076346261.1 or WP_076347508.1 or WP_076349103.1.
- 3-(4-Hydroxyphenyl)pyruvate + Coenzyme A + Ferredoxin (oxidized form 4:2) <-> CO2 + H+ + 4 Hydroxyphenylacetyl CoA C29H42N7O18P3S + Ferredoxin (reduced form 4:2) in the cytosol. Indolepyruvate ferredoxin oxidoreductase (hydroxyphenylpyvurate), no gene assigned.
- Coenzyme A + Indolepyruvate + Ferredoxin (oxidized form 4:2) <-> CO2 + H+ + Ferredoxin (reduced form 4:2) + S-2-(indol-3-yl)acetyl-CoA in the cytosol. Indolepyruvate ferredoxin oxidoreductase, no gene assigned.
- Chorismate -> Prephenate in the cytosol. Chorismate mutase (EC 5.4.99.5), encoded by WP_076344374.1 or WP_076347105.1 or WP_076347638.1 or WP_076347650.1.
- Nicotinamide adenine dinucleotide + Prephenate -> 3-(4-Hydroxyphenyl)pyruvate + CO2 + Nicotinamide adenine dinucleotide - reduced in the cytosol. Prephenate dehydrogenase (EC 1.3.1.12), encoded by WP_076344374.1 or WP_076347652.1.
- H+ + Prephenate -> CO2 + H2O + Phenylpyruvate in the cytosol. Prephenate dehydratase (EC 4.2.1.91), encoded by WP_076344374.1 or WP_076347105.1.

Subsystem: Tyrosine, Tryptophan, and Phenylalanine Metabolism